Organism: Cardamine hirsuta
Source: MapMan bin assignment (PLAZA 5.0)

Genes assigned to this bin (2):
- CARHR092230
- CARHR222650

MapMan bin: RNA biosynthesis > DNA-dependent RNA polymerase (Pol) complexes > Pol I-V shared regulatory components > subunit 9
Identifier: 15.1.6.7
Parent bin: RNA biosynthesis > DNA-dependent RNA polymerase (Pol) complexes > Pol I-V shared regulatory components
